AMP biosynthesis via salvage pathway in Sulfurospirillum halorespirans DSM 13726

Class: Purine metabolism. Proteins placed by automatic annotation (unreviewed entries).

Sub-pathway: AMP from ADP
Step 1 of 1: adenylate kinase (EC 2.7.4.3). Genes: adk (SHALO_0856, A0A1D7TI22)
  AMP + ATP = 2 ADP [RHEA:12973]

Sub-pathway: AMP from adenine
Step 1 of 1: adenine phosphoribosyltransferase (EC 2.4.2.7). Genes: apt (SHALO_1098, A0A1D7TIN3)
  AMP + diphosphate = 5-phospho-alpha-D-ribose 1-diphosphate + adenine [RHEA:16609]
